Carbohydrate-active enzymes of one genome, by CAZy family (locus or protein name [GenBank protein]).
Glycoside Hydrolases (GH) in 53 proteins; GlycosylTransferases (GT) in 41 proteins; Carbohydrate Esterases (CE) in 5 proteins; Carbohydrate-Binding Modules (CBM) in 8 proteins

GH1
  D9N32_11220 [AYL10074.1]
  D9N32_03475 [AYL08671.1]
  D9N32_10385 [AYL13021.1]
GH2
  D9N32_22290 [AYL12036.1]
  D9N32_04125 [AYL08794.1]
  D9N32_12660 [AYL10326.1]
GH3
  D9N32_26515 [AYL12795.1]
  D9N32_07270 (BglX) [AYL09350.1]
GH4
  D9N32_18295 [AYL11337.1]
  D9N32_04740 [AYL08908.1]
  D9N32_15940 [AYL10925.1]
GH8
  D9N32_14975 [AYL10748.1]
GH13
  D9N32_05750 [AYL09093.1]
  D9N32_02455 [AYL08491.1]
  D9N32_15220 [AYL10791.1]
  D9N32_19410 (TreC) [AYL11527.1]
GH23
  D9N32_11530 [AYL10133.1]
  D9N32_09735 (MltF) [AYL09811.1]
  D9N32_27225 [AYL12923.1]
  D9N32_08390 [AYL09564.1]
  D9N32_20460 [AYL11704.1]
GH23+CBM50+CBM50
  D9N32_21595 [AYL11914.1]
GH24
  D9N32_26795 [AYL12846.1]
  D9N32_24630 [AYL12448.1]
  D9N32_03740 [AYL08721.1]
GH25
  D9N32_07120 [AYL09321.1]
GH31
  D9N32_25035 [AYL12524.1]
  D9N32_15735 [AYL10890.1]
  D9N32_16990 [AYL11103.1]
  D9N32_15695 [AYL10884.1]
GH32
  D9N32_08735 [AYL09630.1]
  D9N32_11580 [AYL10142.1]
GH36
  D9N32_11570 [AYL10140.1]
GH37
  D9N32_27275 [AYL12932.1]
  D9N32_14905 (TreF) [AYL10737.1]
GH38
  D9N32_24170 [AYL12368.1]
GH63
  D9N32_12680 [AYL10330.1]
GH65
  D9N32_02490 [AYL08498.1]
GH73
  D9N32_26365 (FlgJ) [AYL12765.1]
GH77
  D9N32_14270 [AYL10621.1]
GH102
  D9N32_10940 [AYL10028.1]
GH103
  D9N32_10310 [AYL09909.1]
GH104
  D9N32_08485 [AYL09581.1]
  D9N32_06935 [AYL09286.1]
GH127
  D9N32_15295 [AYL10806.1]
GH186
  D9N32_26200 [AYL13129.1]
  D9N32_02825 [AYL08557.1]
GHnc
  D9N32_00715 [AYL08202.1]
  D9N32_15215 [AYL10790.1]
  D9N32_26465 (YceG) [AYL12785.1]
GT2
  D9N32_22370 [AYL12050.1]
  D9N32_15460 [AYL10838.1]
  D9N32_06675 (WcaE) [AYL09237.1]
  D9N32_14985 [AYL10750.1]
  D9N32_26205 (MdoH) [AYL12734.1]
  D9N32_06695 (WcaA) [AYL09241.1]
  D9N32_06560 [AYL09214.1]
  D9N32_07905 [AYL09471.1]
  D9N32_26090 (PgaC) [AYL12716.1]
  D9N32_06550 (fragment) [AYL12994.1]
GT4
  D9N32_15525 [AYL10851.1]
  D9N32_06555 [AYL09213.1]
  D9N32_06685 (WcaC) [AYL09239.1]
  D9N32_06650 (WcaI) [AYL09232.1]
  D9N32_06620 (WcaL) [AYL09226.1]
GT5
  D9N32_14350 [AYL10634.1]
GT8
  D9N32_15515 [AYL10849.1]
  D9N32_15500 [AYL10846.1]
  D9N32_15510 [AYL10848.1]
GT9
  D9N32_15530 (RfaQ) [AYL10852.1]
  D9N32_15485 (RfaC) [AYL10843.1]
  D9N32_15480 [AYL10842.1]
GT19
  D9N32_21445 [AYL11891.1]
GT20
  D9N32_05585 [AYL09065.1]
GT25
  D9N32_15495 [AYL10845.1]
GT26
  D9N32_16515 [AYL11022.1]
GT28
  D9N32_21005 [AYL11805.1]
GT30
  D9N32_15535 [AYL10853.1]
GT35
  D9N32_14345 [AYL10633.1]
  D9N32_14275 [AYL10622.1]
GT51
  D9N32_13310 [AYL10442.1]
  D9N32_14145 [AYL10599.1]
  D9N32_09540 [AYL09773.1]
  D9N32_21290 [AYL11860.1]
GT56
  D9N32_16505 [AYL11020.1]
GT83
  D9N32_07920 [AYL09474.1]
GT107+GT107
  D9N32_12015 [AYL10206.1]
GT119
  D9N32_23730 (RodA) [AYL12292.1]
  D9N32_21000 [AYL11804.1]
GT120
  D9N32_16510 [AYL11021.1]
GT121
  D9N32_15490 [AYL10844.1]
CE8
  D9N32_24450 [AYL12416.1]
CE9
  D9N32_12950 (NagA) [AYL10378.1]
  D9N32_23890 [AYL12315.1]
CE11
  D9N32_21035 [AYL11811.1]
CEnc
  D9N32_19985 [AYL13085.1]
CBM34+GH13
  D9N32_22565 [AYL12083.1]
CBM48+GH13
  D9N32_14365 [AYL10637.1]
  D9N32_14360 [AYL10636.1]
CBM50
  D9N32_05390 (MepM) [AYL09029.1]
  D9N32_10130 (LysM) [AYL09878.1]
  D9N32_11140 [AYL10059.1]
  D9N32_10550 (NlpD) [AYL09953.1]

Name of this entry: Escherichia coli WCHEC000837.